KBase model GCF_000725365.1: Reactions with no subsystem (part 1 of 2)
Organism: Terribacillus saccharophilus
235 reactions and 202 genes.

1. isohexadecanoyl-lipoteichoic acid synthesis (n=24), linked, unsubstituted, EC 2.7.8.12
   24 CDPglycerol + Diglucosyl-1,2 diisohexadecanoylglycerol <=> 24 CMP + 24 H+ + Isohexadecanoyllipoteichoic acid (n=24), linked, unsubstituted  (cytosol)
   Genes: GZ22_RS18105 and GZ22_RS14970

2. isohexadecanoyl-lipoteichoic acid synthesis (n=24), unlinked, D-alanine substituted
   24 ATP + 24 D-Alanine + Isohexadecanoyllipoteichoic acid (n=24), linked, unsubstituted => 24 PPi + 24 AMP + 48 H+ + Isohexadecanoyllipoteichoic acid (n=24), linked, D-alanine substituted  (cytosol)
   Genes: dltD

3. isohexadecanoyl-lipoteichoic acid synthesis (n=24), linked, glucose substituted, EC 2.4.1.52
   24 UDP-glucose + Isohexadecanoyllipoteichoic acid (n=24), linked, unsubstituted <=> 24 UDP + Isohexadecanoyllipoteichoic acid (n=24), linked, glucose substituted  (cytosol)
   Genes: GZ22_RS15160

4. isohexadecanoyl-lipoteichoic acid synthesis (n=24), linked, N-acetylglucosamine substituted, EC 2.7.8.-
   24 UDP-N-acetylglucosamine + Isohexadecanoyllipoteichoic acid (n=24), linked, unsubstituted <=> 24 UDP + Isohexadecanoyllipoteichoic acid (n=24), linked, N-acetyl-D-glucosamine  (cytosol)
   Genes: GZ22_RS14955

5. citrate hydroxymutase, EC 4.2.1.3
   Citrate <=> Isocitrate  (cytosol)
   Genes: acnA

6. (S,S)-Butane-2,3-diol:NAD+ oxidoreductase
   NAD + (S,S)-2,3-Butanediol <=> NADH + H+ + (S)-Acetoin  (cytosol)
   Genes: (GZ22_RS07380 and GZ22_RS13650) or GZ22_RS15820

7. [Acyl-carrier-protein] acetyltransferase
   CoA + Myristoyl-ACP <=> Myristoyl-CoA + ACP  (cytosol)
   Genes: fabD

8. myristoyl-glycerol-3-phosphate O-acyltransferase, EC 2.3.1.15
   Glycerol-3-phosphate + Myristoyl-CoA => CoA + 1-tetradecanoyl-sn-glycerol 3-phosphate  (cytosol)
   Genes: plsX and plsY and plsY

9. myristoyl-1-acylglycerol-3-phosphate O-acyltransferase, EC 2.3.1.51
   H+ + Myristoyl-CoA + 1-tetradecanoyl-sn-glycerol 3-phosphate => CoA + 1,2-ditetradecanoyl-sn-glycerol 3-phosphate  (cytosol)
   Genes: GZ22_RS08125

10. stearyl-ACP:[acyl-carrier-protein] transferase, EC 2.3.1.3
   CoA + H+ + Octodecanoyl-ACP <=> strcoa + ACP  (cytosol)
   Genes: fabD

11. stearoyl-1-acylglycerol-3-phosphate O-acyltransferase, EC 2.3.1.51
   H+ + strcoa + 1-octadecanoyl-sn-glycerol 3-phosphate => CoA + 1,2-dioctadecanoyl-sn-glycerol 3-phosphate  (cytosol)
   Genes: GZ22_RS08125

12. 13-methyl-tetra-decanoyl-ACP:[acyl-carrier-protein] transferase, EC 2.3.1.0
   CoA + 2 H+ + 13-methyl-tetra-decanoyl-ACP <=> fa3coa + ACP  (cytosol)
   Genes: fabD

13. isopentadecanoyl-glycerol-3-phosphate O-acyltransferase, EC 2.3.1.15
   Glycerol-3-phosphate + fa3coa => CoA + 1-isopentadecanoyl-sn-glycerol 3-phosphate  (cytosol)
   Genes: plsX and plsY and plsY

14. isopentadecanoyl-1-acylglycerol-3-phosphate O-acyltransferase, EC 2.3.1.51
   fa3coa + 1-isopentadecanoyl-sn-glycerol 3-phosphate => CoA + H+ + 1,2-diisopentadecanoyl-sn-glycerol 3-phosphate  (cytosol)
   Genes: GZ22_RS08125

15. isopentadecanoyl-Diacylglycerol kinase, EC 2.7.1.107
   ATP + 1,2-Diisopentadecanoyl-sn-glycerol <=> ADP + 1,2-diisopentadecanoyl-sn-glycerol 3-phosphate  (cytosol)
   Genes: GZ22_RS09040

16. isopentadecanoyl-phosphatidate cytidylyltransferase, EC 2.7.7.41
   CTP + 1,2-diisopentadecanoyl-sn-glycerol 3-phosphate <=> PPi + H+ + CDP-1,2-diisopentadecanoylglycerol  (cytosol)
   Genes: GZ22_RS06730

17. 2-methylbutanoyl-CoA:[acyl-carrier-protein] transferase, EC 2.3.1.0
   2-Methylbutyryl-CoA + ACP <=> CoA + H+ + 2-methylbutyryl-ACP  (cytosol)
   Genes: fabD

18. 4-methyl-3-oxo-hexanoyl-ACP:malonyl-[acyl-carrier-protein] C-acyltransferase (decarboxylating), EC 2.3.1.0
   Malonyl-acyl-carrierprotein- + 2-methylbutyryl-ACP => CO2 + ACP + 4-methyl-3-oxo-hexanoyl-ACP  (cytosol)
   Genes: fabF and GZ22_RS16465 and fabF

19. 2-methylpropionyl-CoA:[acyl-carrier-protein] transferase, EC 2.3.1.0
   Isobutyryl-CoA + ACP <=> CoA + H+ + isobutyryl-ACP  (cytosol)
   Genes: fabD

20. 2-methylpropionyl-ACP:malonyl-[acyl-carrier-protein] C-acyltransferase (decarboxylating), EC 2.3.1.0
   Malonyl-acyl-carrierprotein- + isobutyryl-ACP => CO2 + ACP + 4-methyl-3-oxo-pentanoyl-ACP  (cytosol)
   Genes: fabF and GZ22_RS16465 and fabF

21. 14-methyl-hexa-decanoyl-ACP:[acyl-carrier-protein] transferase, EC 2.3.1.0
   CoA + 2 H+ + 14-methyl-hexa-decanoyl-ACP <=> fa12coa + ACP  (cytosol)
   Genes: fabD

22. anteisoheptadecanoyl-1-acylglycerol-3-phosphate O-acyltransferase, EC 2.3.1.51
   fa12coa + 1-anteisoheptadecanoyl-sn-glycerol 3-phosphate => CoA + H+ + 1,2-dianteisoheptadecanoyl-sn-glycerol 3-phosphate  (cytosol)
   Genes: GZ22_RS08125

23. anteisoheptadecanoyl-Diacylglycerol kinase, EC 2.7.1.107
   ATP + 1,2-Dianteisoheptadecanoyl-sn-glycerol <=> ADP + 1,2-dianteisoheptadecanoyl-sn-glycerol 3-phosphate  (cytosol)
   Genes: GZ22_RS09040

24. anteisoheptadecanoyl-phosphatidate cytidylyltransferase, EC 2.7.7.41
   CTP + 1,2-dianteisoheptadecanoyl-sn-glycerol 3-phosphate <=> PPi + H+ + CDP-1,2-dianteisoheptadecanoylglycerol  (cytosol)
   Genes: GZ22_RS06730

25. anteisoheptadecanoyl-CDPdiacylglycerol:sn-glycerol-3-phosphate 3-phosphatidyltransferase, EC 2.7.8.5
   Glycerol-3-phosphate + CDP-1,2-dianteisoheptadecanoylglycerol => CMP + Dianteisoheptadecanoylphosphatidylglycerophosphate  (cytosol)

26. anteisoheptadecanoyl-Phosphatidylglycerophosphate phosphohydrolase, EC 3.1.3.27
   H2O + Dianteisoheptadecanoylphosphatidylglycerophosphate => Phosphate + H+ + Dianteisoheptadecanoylphosphatidylglycerol  (cytosol)

27. anteisoheptadecanoyl-cardiolipin synthase
   2 Dianteisoheptadecanoylphosphatidylglycerol <=> Glycerol + Anteisoheptadecanoylcardiolipin (B. subtilis)  (cytosol)
   Genes: GZ22_RS14595 and cls

28. stearoyl-cardiolipin synthase
   2 Phosphatidylglycerol dioctadecanoyl <=> Glycerol + Stearoylcardiolipin (B. subtilis)  (cytosol)
   Genes: GZ22_RS14595 and cls

29. isoheptadecanoyl-cardiolipin synthase
   2 Diisoheptadecanoylphosphatidylglycerol <=> Glycerol + Isoheptadecanoylcardiolipin (B. subtilis)  (cytosol)
   Genes: GZ22_RS14595 and cls

30. myristoyl-cardiolipin synthase
   2 Phosphatidylglycerol ditetradecanoyl <=> Glycerol + Myristoylcardiolipin (B. subtilis)  (cytosol)
   Genes: GZ22_RS14595 and cls

31. isohexadecanoyl-cardiolipin synthase
   2 Diisohexadecanoylphosphatidylglycerol <=> Glycerol + Isohexadecanoylcardiolipin (B. subtilis)  (cytosol)
   Genes: GZ22_RS14595 and cls

32. isopentadecanoyl-cardiolipin synthase
   2 Diisopentadecanoylphosphatidylglycerol <=> Glycerol + Isopentadecanoylcardiolipin (B. subtilis)  (cytosol)
   Genes: GZ22_RS14595 and cls

33. palmitoyl-cardiolipin synthase
   2 Phosphatidylglycerol dihexadecanoyl <=> Glycerol + Palmitoylcardiolipin (B. subtilis)  (cytosol)
   Genes: GZ22_RS14595 and cls

34. isotetradecanoyl-cardiolipin synthase
   2 Diisotetradecanoylphosphatidylglycerol <=> Glycerol + Isotetradecanoylcardiolipin (B. subtilis)  (cytosol)
   Genes: GZ22_RS14595 and cls

35. anteisopentadecanoyl-cardiolipin synthase
   2 Dianteisopentadecanoylphosphatidylglycerol <=> Glycerol + Anteisopentadecanoylcardiolipin (B. subtilis)  (cytosol)
   Genes: GZ22_RS14595 and cls

36. GramPositiveBiomass auto biomass
   41.2914 ATP + 0.00793966 NAD + 0.00793966 NADP + 0.00793966 CoA + 0.00793966 FAD + 0.00793966 Pyridoxal phosphate + 0.00793966 S-Adenosyl-L-methionine + 0.261005 L-Glutamate + 0.00793966 Heme + 0.00793966 Mn2+ + 0.409331 Glycine + 0.00793966 Zn2+ + 0.267561 L-Alanine + 0.0424026 GTP + 0.323695 L-Lysine + 0.148326 L-Aspartate + 0.00793966 GSH + 0.00793966 Sulfate + 0.193398 L-Arginine + 0.0261242 CTP + 0.261005 L-Glutamine + 0.216753 L-Serine + 0.00793966 TPP + 0.00793966 Cu2+ + 0.113498 L-Methionine + 0.0282247 UTP + 0.00793966 Ca2+ + 0.0544956 L-Tryptophan + 0.176189 L-Phenylalanine + 41.257 H+ + 0.11104 L-Tyrosine + 0.056954 L-Cysteine + 0.00793966 Tetrahydrofolate + 0.00793966 Cl- + 0.34746 L-Leucine + 0.0153727 dATP + 0.00793966 Putrescine + 0.0819482 L-Histidine + 0.161028 L-Proline + 0.148326 L-Asparagine + 0.00793966 Co2+ + 0.307716 L-Valine + 0.186842 L-Threonine + 0.00793966 Calomide + 0.00793966 10-Formyltetrahydrofolate + 0.00793966 K+ + 0.00793966 Riboflavin + 0.0115027 dGTP + 0.00793966 Mg + 0.00793966 Spermidine + 0.270429 L-Isoleucine + 0.00793966 5-Methyltetrahydrofolate + 0.0115027 dCTP + 0.0153727 TTP + 0.00793966 Siroheme + 0.00180606 Bactoprenyl diphosphate + 0.00793966 Fe2+ + 0.00793966 fe3 + 0.00180606 tcam + 0.00793966 ACP + 0.00793966 2-Demethylmenaquinone 8 + 0.00793966 Menaquinone 8 + 0.00858713 phosphatidylethanolamine dioctadecanoyl + 0.00858713 Phosphatidylglycerol dioctadecanoyl + 0.00793966 Ubiquinone-8 + 0.00180606 Peptidoglycan polymer (n subunits) + 0.00180606 glycerol teichoic acid (n=45), linked, unsubstituted + 0.00180606 glycerol teichoic acid (n=45), linked, D-ala substituted + 0.00180606 glycerol teichoic acid (n=45), linked, glucose substituted + 0.00858713 Diisoheptadecanoylphosphatidylethanolamine + 0.00858713 Dianteisoheptadecanoylphosphatidylethanolamine + 0.00858713 Diisoheptadecanoylphosphatidylglycerol + 0.00858713 Dianteisoheptadecanoylphosphatidylglycerol + 0.00180606 Stearoyllipoteichoic acid (n=24), linked, unsubstituted + 0.00180606 Isoheptadecanoyllipoteichoic acid (n=24), linked, unsubstituted + 0.00180606 Anteisoheptadecanoyllipoteichoic acid (n=24), linked, unsubstituted + 0.00180606 Stearoyllipoteichoic acid (n=24), linked, glucose substituted + 0.00180606 Isoheptadecanoyllipoteichoic acid (n=24), linked, glucose substituted + 0.00180606 Anteisoheptadecanoyllipoteichoic acid (n=24), linked, glucose substituted + 0.00180606 Stearoyllipoteichoic acid (n=24), linked, N-acetyl-D-glucosamine + 0.00180606 Isoheptadecanoyllipoteichoic acid (n=24), linked, N-acetyl-D-glucosamine + 0.00180606 Anteisoheptadecanoyllipoteichoic acid (n=24), linked, N-acetyl-D-glucosamine + 0.00180606 Stearoyllipoteichoic acid (n=24), linked, D-alanine substituted + 0.00180606 Isoheptadecanoyllipoteichoic acid (n=24), linked, D-alanine substituted + 0.00180606 Anteisoheptadecanoyllipoteichoic acid (n=24), linked, D-alanine substituted + 0.00858713 Stearoylcardiolipin (B. subtilis) + 0.00858713 Isoheptadecanoylcardiolipin (B. subtilis) + 0.00858713 Anteisoheptadecanoylcardiolipin (B. subtilis) + Protein biosynthesis + DNA replication + RNA transcription => 45.354 H2O + 41.257 ADP + 41.2491 Phosphate + 0.184897 PPi + 0.00793966 Dimethylbenzimidazole + 0.00793966 Cobinamide + Biomass + 0.00793966 apo-ACP + 0.00722423 Peptidoglycan polymer (n-1 subunits)  (cytosol)

37. Teichoic acid (glucose substituted) export, EC 3.6.3.40
   Prenol-45n teichoic acid-glucose substituted + Peptidoglycan polymer (n-1 subunits) <=> H+ + Undecaprenylphosphate + glycerol teichoic acid (n=45), linked, glucose substituted  (cytosol)
   Genes: tagH and GZ22_RS15010

38. Teichoic acid (unsubstituted) export, EC 3.6.3.40
   Prenol-45n teichoic acid + Peptidoglycan polymer (n-1 subunits) <=> H+ + Undecaprenylphosphate + glycerol teichoic acid (n=45), linked, unsubstituted  (cytosol)
   Genes: tagH and GZ22_RS15010

39. Teichoic acid (D-alanine substituted) export, EC 3.6.3.40
   Prenol-45n teichoic acid-alanine substituted + Peptidoglycan polymer (n-1 subunits) <=> H+ + Undecaprenylphosphate + glycerol teichoic acid (n=45), linked, D-ala substituted  (cytosol)
   Genes: tagH and GZ22_RS15010

40. Peptidoglycan subunit synthesis
   Undecaprenyl-diphospho-N-acetylmuramoyl--N-acetylglucosamine-L-ala-D-glu-meso-2-6-diaminopimeloyl-D-ala-D-ala + Peptidoglycan polymer (n-1 subunits) <=> Bactoprenyl diphosphate + Peptidoglycan polymer (n subunits)  (cytosol)
   Genes: GZ22_RS07915 and GZ22_RS04735 and GZ22_RS10630 and GZ22_RS14575

41. anteisoheptadecanoyl-CDPdiacylglycerol-serine O-phosphatidyltransferase, EC 2.7.8.8
   L-Serine + CDP-1,2-dianteisoheptadecanoylglycerol => CMP + 2 H+ + Dianteisoheptadecanoylphosphatidylserine  (cytosol)

42. anteisoheptadecanoyl-phosphatidylserine decarboxylase, EC 4.1.1.65
   2 H+ + Dianteisoheptadecanoylphosphatidylserine => CO2 + Dianteisoheptadecanoylphosphatidylethanolamine  (cytosol)

43. anteisoheptadecanoyl-glycerol-3-phosphate O-acyltransferase, EC 2.3.1.15
   Glycerol-3-phosphate + fa12coa => CoA + 1-anteisoheptadecanoyl-sn-glycerol 3-phosphate  (cytosol)
   Genes: plsX and plsY and plsY

44. 12-methyl-tetra-decanoyl-ACP:[acyl-carrier-protein] transferase, EC 2.3.1.0
   CoA + 2 H+ + 12-methyl-tetra-decanoyl-ACP <=> fa4coa + ACP  (cytosol)
   Genes: fabD

45. anteisopentadecanoyl-glycerol-3-phosphate O-acyltransferase, EC 2.3.1.15
   Glycerol-3-phosphate + fa4coa => CoA + 1-anteisopentadecanoyl-sn-glycerol 3-phosphate  (cytosol)
   Genes: plsX and plsY and plsY

46. anteisopentadecanoyl-1-acylglycerol-3-phosphate O-acyltransferase, EC 2.3.1.51
   fa4coa + 1-anteisopentadecanoyl-sn-glycerol 3-phosphate => CoA + H+ + 1,2-dianteisopentadecanoyl-sn-glycerol 3-phosphate  (cytosol)
   Genes: GZ22_RS08125

47. anteisopentadecanoyl-phosphatidate cytidylyltransferase, EC 2.7.7.41
   CTP + 1,2-dianteisopentadecanoyl-sn-glycerol 3-phosphate <=> PPi + H+ + CDP-1,2-dianteisopentadecanoylglycerol  (cytosol)
   Genes: GZ22_RS06730

48. anteisopentadecanoyl-Diacylglycerol kinase, EC 2.7.1.107
   ATP + 1,2-Dianteisopentadecanoyl-sn-glycerol <=> ADP + 1,2-dianteisopentadecanoyl-sn-glycerol 3-phosphate  (cytosol)
   Genes: GZ22_RS09040

49. 12-methyl-tridecanoyl-ACP:[acyl-carrier-protein] transferase, EC 2.3.1.0
   CoA + 2 H+ + 12-methyl-tridecanoyl-ACP <=> fa1coa + ACP  (cytosol)
   Genes: fabD

50. isotetradecanoyl-1-acylglycerol-3-phosphate O-acyltransferase, EC 2.3.1.51
   fa1coa + 1-isotetradecanoyl-sn-glycerol 3-phosphate => CoA + H+ + 1,2-diisotetradecanoyl-sn-glycerol 3-phosphate  (cytosol)
   Genes: GZ22_RS08125

51. isotetradecanoyl-phosphatidate cytidylyltransferase, EC 2.7.7.41
   CTP + 1,2-diisotetradecanoyl-sn-glycerol 3-phosphate <=> PPi + H+ + CDP-1,2-diisotetradecanoylglycerol  (cytosol)
   Genes: GZ22_RS06730

52. isotetradecanoyl-Diacylglycerol kinase, EC 2.7.1.107
   ATP + 1,2-Diisotetradecanoyl-sn-glycerol <=> ADP + 1,2-diisotetradecanoyl-sn-glycerol 3-phosphate  (cytosol)
   Genes: GZ22_RS09040

53. isotetradecanoyl-glycerol-3-phosphate O-acyltransferase, EC 2.3.1.15
   Glycerol-3-phosphate + fa1coa => CoA + 1-isotetradecanoyl-sn-glycerol 3-phosphate  (cytosol)
   Genes: plsX and plsY and plsY

54. 15-methyl-hexa-decanoyl-ACP:[acyl-carrier-protein] transferase, EC 2.3.1.0
   CoA + 2 H+ + 15-methyl-hexa-decanoyl-ACP <=> fa11coa + ACP  (cytosol)
   Genes: fabD

55. isoheptadecanoyl-glycerol-3-phosphate O-acyltransferase, EC 2.3.1.15
   Glycerol-3-phosphate + fa11coa => CoA + 1-isoheptadecanoyl-sn-glycerol 3-phosphate  (cytosol)
   Genes: plsX and plsY and plsY

56. isoheptadecanoyl-1-acylglycerol-3-phosphate O-acyltransferase, EC 2.3.1.51
   fa11coa + 1-isoheptadecanoyl-sn-glycerol 3-phosphate => CoA + H+ + 1,2-diisoheptadecanoyl-sn-glycerol 3-phosphate  (cytosol)
   Genes: GZ22_RS08125

57. isoheptadecanoyl-Diacylglycerol kinase, EC 2.7.1.107
   ATP + 1,2-Diisoheptadecanoyl-sn-glycerol <=> ADP + 1,2-diisoheptadecanoyl-sn-glycerol 3-phosphate  (cytosol)
   Genes: GZ22_RS09040

58. isoheptadecanoyl-phosphatidate cytidylyltransferase, EC 2.7.7.41
   CTP + 1,2-diisoheptadecanoyl-sn-glycerol 3-phosphate <=> PPi + H+ + CDP-1,2-diisoheptadecanoylglycerol  (cytosol)
   Genes: GZ22_RS06730

59. isoheptadecanoyl-CDPdiacylglycerol-serine O-phosphatidyltransferase, EC 2.7.8.8
   L-Serine + CDP-1,2-diisoheptadecanoylglycerol => CMP + 2 H+ + Diisoheptadecanoylphosphatidylserine  (cytosol)

60. isoheptadecanoyl-phosphatidylserine decarboxylase, EC 4.1.1.65
   2 H+ + Diisoheptadecanoylphosphatidylserine => CO2 + Diisoheptadecanoylphosphatidylethanolamine  (cytosol)

61. isoheptadecanoyl-CDPdiacylglycerol:sn-glycerol-3-phosphate 3-phosphatidyltransferase, EC 2.7.8.5
   Glycerol-3-phosphate + CDP-1,2-diisoheptadecanoylglycerol => CMP + Diisoheptadecanoylphosphatidylglycerophosphate  (cytosol)

62. isoheptadecanoyl-Phosphatidylglycerophosphate phosphohydrolase, EC 3.1.3.27
   H2O + Diisoheptadecanoylphosphatidylglycerophosphate => Phosphate + H+ + Diisoheptadecanoylphosphatidylglycerol  (cytosol)

63. 14-methyl-pentadecanoyl-ACP:[acyl-carrier-protein] transferase, EC 2.3.1.0
   CoA + 2 H+ + 14-methyl-pentadecanoyl-ACP <=> fa6coa + ACP  (cytosol)
   Genes: fabD

64. isohexadecanoyl-1-acylglycerol-3-phosphate O-acyltransferase, EC 2.3.1.51
   fa6coa + 1-isohexadecanoyl-sn-glycerol 3-phosphate => CoA + H+ + 1,2-diisohexadecanoyl-sn-glycerol 3-phosphate  (cytosol)
   Genes: GZ22_RS08125

65. isohexadecanoyl-phosphatidate cytidylyltransferase, EC 2.7.7.41
   CTP + 1,2-diisohexadecanoyl-sn-glycerol 3-phosphate <=> PPi + H+ + CDP-1,2-diisohexadecanoylglycerol  (cytosol)
   Genes: GZ22_RS06730

66. isohexadecanoyl-Diacylglycerol kinase, EC 2.7.1.107
   ATP + 1,2-Diisohexadecanoyl-sn-glycerol <=> ADP + 1,2-diisohexadecanoyl-sn-glycerol 3-phosphate  (cytosol)
   Genes: GZ22_RS09040

67. isohexadecanoyl-glycerol-3-phosphate O-acyltransferase, EC 2.3.1.15
   Glycerol-3-phosphate + fa6coa => CoA + 1-isohexadecanoyl-sn-glycerol 3-phosphate  (cytosol)
   Genes: plsX and plsY and plsY

68. 3-methylbutanoyl-CoA:[acyl-carrier-protein] transferase, EC 2.3.1.0
   Isovaleryl-CoA + ACP <=> CoA + H+ + isovaleryl-ACP  (cytosol)
   Genes: fabD

69. 3-methylbutanoyl-ACP:malonyl-[acyl-carrier-protein] C-acyltransferase (decarboxylating), EC 2.3.1.0
   Malonyl-acyl-carrierprotein- + isovaleryl-ACP => CO2 + ACP + 5-methyl-3-oxo-hexanoyl-ACP  (cytosol)
   Genes: fabF and GZ22_RS16465 and fabF

70. 5-methyl-3-oxo-hexanoyl-ACP:NADP+ oxidoreductase, EC 1.1.1.0
   NADPH + H+ + 5-methyl-3-oxo-hexanoyl-ACP <=> NADP + 5-methyl-3-hydroxy-hexanoyl-ACP  (cytosol)
   Genes: GZ22_RS07470 and fabG and GZ22_RS07050 and GZ22_RS16265 and GZ22_RS00310 and GZ22_RS05155 and GZ22_RS10565 and GZ22_RS17465 and GZ22_RS13965 and GZ22_RS07530 and GZ22_RS09950 and GZ22_RS02405 and GZ22_RS00315

71. 5-methyl-3-hydroxy-hexanoyl-ACP hydro-lyase, EC 4.2.1.0
   5-methyl-3-hydroxy-hexanoyl-ACP => H2O + 5-methyl-trans-hex-2-enoyl-ACP  (cytosol)

72. 5-methyl-trans-hex-2-enoyl-ACP:NAD+ oxidoreductase (A-specific), EC 1.3.1.0
   NADH + H+ + 5-methyl-trans-hex-2-enoyl-ACP => NAD + 5-methyl-hexanoyl-ACP  (cytosol)
   Genes: fabI

73. 5-methyl-hexanoyl-ACP:malonyl-[acyl-carrier-protein] C-acyltransferase (decarboxylating), EC 2.3.1.0
   Malonyl-acyl-carrierprotein- + 5-methyl-hexanoyl-ACP => CO2 + ACP + 7-methyl-3-oxo-octanoyl-ACP  (cytosol)
   Genes: fabF and GZ22_RS16465 and fabF

74. 7-methyl-3-oxo-octanoyl-ACP:NADP+ oxidoreductase, EC 1.1.1.0
   NADPH + H+ + 7-methyl-3-oxo-octanoyl-ACP <=> NADP + 7-methyl-3-hydroxy-octanoyl-ACP  (cytosol)
   Genes: GZ22_RS07470 and fabG and GZ22_RS05155 and GZ22_RS16265 and GZ22_RS00310 and GZ22_RS07050 and GZ22_RS10565 and GZ22_RS17465 and GZ22_RS13965 and GZ22_RS07530 and GZ22_RS09950 and GZ22_RS02405 and GZ22_RS00315

75. 7-methyl-3-hydroxy-octanoyl-ACP hydro-lyase, EC 4.2.1.0
   7-methyl-3-hydroxy-octanoyl-ACP => H2O + 7-methyl-trans-oct-2-enoyl-ACP  (cytosol)

76. 7-methyl-trans-oct-2-enoyl-ACP:NAD+ oxidoreductase (A-specific), EC 1.3.1.0
   NADH + H+ + 7-methyl-trans-oct-2-enoyl-ACP => NAD + 7-methyl-octanoyl-ACP  (cytosol)
   Genes: fabI

77. 7-methyl-octanoyl-ACP:malonyl-[acyl-carrier-protein] C-acyltransferase (decarboxylating), EC 2.3.1.0
   Malonyl-acyl-carrierprotein- + 7-methyl-octanoyl-ACP => CO2 + ACP + 9-methyl-3-oxo-decanoyl-ACP  (cytosol)
   Genes: fabF and GZ22_RS16465 and fabF

78. 9-methyl-3-oxo-decanoyl-ACP:NADP+ oxidoreductase, EC 1.1.1.0
   NADPH + H+ + 9-methyl-3-oxo-decanoyl-ACP <=> NADP + 9-methyl-3-hydroxy-decanoyl-ACP  (cytosol)
   Genes: GZ22_RS07470 and GZ22_RS07050 and GZ22_RS05155 and GZ22_RS16265 and GZ22_RS00310 and fabG and GZ22_RS10565 and GZ22_RS17465 and GZ22_RS13965 and GZ22_RS07530 and GZ22_RS09950 and GZ22_RS02405 and GZ22_RS00315

79. 9-methyl-3-hydroxy-decanoyl-ACP hydro-lyase, EC 4.2.1.0
   9-methyl-3-hydroxy-decanoyl-ACP => H2O + 9-methyl-trans-dec-2-enoyl-ACP  (cytosol)

80. 9-methyl-trans-dec-2-enoyl-ACP:NAD+ oxidoreductase (A-specific), EC 1.3.1.0
   NADH + H+ + 9-methyl-trans-dec-2-enoyl-ACP => NAD + 9-methyl-decanoyl-ACP  (cytosol)
   Genes: fabI

81. 9-methyl-decanoyl-ACP:malonyl-[acyl-carrier-protein] C-acyltransferase (decarboxylating), EC 2.3.1.0
   Malonyl-acyl-carrierprotein- + 9-methyl-decanoyl-ACP => CO2 + ACP + 11-methyl-3-oxo-dodecanoyl-ACP  (cytosol)
   Genes: fabF and GZ22_RS16465 and fabF

82. 11-methyl-3-oxo-dodecanoyl-ACP:NADP+ oxidoreductase, EC 1.1.1.0
   NADPH + H+ + 11-methyl-3-oxo-dodecanoyl-ACP <=> NADP + 11-methyl-3-hydroxy-dodecanoyl-ACP  (cytosol)
   Genes: GZ22_RS07470 and fabG and GZ22_RS05155 and GZ22_RS16265 and GZ22_RS00310 and GZ22_RS07050 and GZ22_RS10565 and GZ22_RS17465 and GZ22_RS13965 and GZ22_RS07530 and GZ22_RS09950 and GZ22_RS02405 and GZ22_RS00315

83. 11-methyl-3-hydroxy-dodecanoyl-ACP hydro-lyase, EC 4.2.1.0
   11-methyl-3-hydroxy-dodecanoyl-ACP => H2O + 11-methyl-trans-dodec-2-enoyl-ACP  (cytosol)

84. 11-methyl-trans-dodec-2-enoyl-ACP:NAD+ oxidoreductase (A-specific), EC 1.3.1.0
   NADH + H+ + 11-methyl-trans-dodec-2-enoyl-ACP => NAD + 11-methyl-dodecanoyl-ACP  (cytosol)
   Genes: fabI

85. 11-methyl-dodecanoyl-ACP:malonyl-[acyl-carrier-protein] C-acyltransferase (decarboxylating), EC 2.3.1.0
   Malonyl-acyl-carrierprotein- + 11-methyl-dodecanoyl-ACP => CO2 + ACP + 13-methyl-3-oxo-tetra-decanoyl-ACP  (cytosol)
   Genes: fabF and GZ22_RS16465 and fabF

86. 13-methyl-3-oxo-tetra-decanoyl-ACP:NADP+ oxidoreductase, EC 1.1.1.0
   NADPH + H+ + 13-methyl-3-oxo-tetra-decanoyl-ACP <=> NADP + 13-methyl-3-hydroxy-tetra-decanoyl-ACP  (cytosol)
   Genes: GZ22_RS07470 and GZ22_RS07050 and GZ22_RS05155 and GZ22_RS16265 and fabG and GZ22_RS00310 and GZ22_RS10565 and GZ22_RS17465 and GZ22_RS13965 and GZ22_RS07530 and GZ22_RS09950 and GZ22_RS02405 and GZ22_RS00315

87. 13-methyl-3-hydroxy-tetra-decanoyl-ACP hydro-lyase, EC 4.2.1.0
   13-methyl-3-hydroxy-tetra-decanoyl-ACP => H2O + 13-methyl-trans-tetra-dec-2-enoyl-ACP  (cytosol)

88. 13-methyl-trans-tetra-dec-2-enoyl-ACP:NAD+ oxidoreductase (A-specific), EC 1.3.1.0
   NADH + H+ + 13-methyl-trans-tetra-dec-2-enoyl-ACP => NAD + 13-methyl-tetra-decanoyl-ACP  (cytosol)
   Genes: fabI

89. 13-methyl-tetra-decanoyl-ACP:malonyl-[acyl-carrier-protein] C-acyltransferase (decarboxylating), EC 2.3.1.0
   Malonyl-acyl-carrierprotein- + 13-methyl-tetra-decanoyl-ACP => CO2 + ACP + 15-methyl-3-oxo-hexa-decanoyl-ACP  (cytosol)
   Genes: fabF and GZ22_RS16465 and fabF

90. 15-methyl-3-oxo-hexa-decanoyl-ACP:NADP+ oxidoreductase, EC 1.1.1.0
   NADPH + H+ + 15-methyl-3-oxo-hexa-decanoyl-ACP <=> NADP + 15-methyl-3-hydroxy-hexa-decanoyl-ACP  (cytosol)
   Genes: GZ22_RS07470 and GZ22_RS07050 and GZ22_RS05155 and GZ22_RS16265 and fabG and GZ22_RS00310 and GZ22_RS10565 and GZ22_RS17465 and GZ22_RS13965 and GZ22_RS07530 and GZ22_RS09950 and GZ22_RS02405 and GZ22_RS00315

91. 15-methyl-3-hydroxy-hexa-decanoyl-ACP hydro-lyase, EC 4.2.1.0
   15-methyl-3-hydroxy-hexa-decanoyl-ACP => H2O + 15-methyl-trans-hexa-dec-2-enoyl-ACP  (cytosol)

92. 15-methyl-trans-hexa-dec-2-enoyl-ACP:NAD+ oxidoreductase (A-specific), EC 1.3.1.0
   NADH + H+ + 15-methyl-trans-hexa-dec-2-enoyl-ACP => NAD + 15-methyl-hexa-decanoyl-ACP  (cytosol)
   Genes: fabI

93. 4-methyl-3-oxo-pentanoyl-ACP:NADP+ oxidoreductase, EC 1.1.1.0
   NADPH + H+ + 4-methyl-3-oxo-pentanoyl-ACP <=> NADP + 4-methyl-3-hydroxy-pentanoyl-ACP  (cytosol)
   Genes: GZ22_RS07470 and GZ22_RS07050 and GZ22_RS05155 and GZ22_RS16265 and GZ22_RS00310 and fabG and GZ22_RS10565 and GZ22_RS17465 and GZ22_RS13965 and GZ22_RS07530 and GZ22_RS09950 and GZ22_RS02405 and GZ22_RS00315

94. 4-methyl-3-oxo-hexanoyl-ACP:NADP+ oxidoreductase, EC 1.1.1.0
   NADPH + H+ + 4-methyl-3-oxo-hexanoyl-ACP <=> NADP + 4-methyl-3-hydroxy-hexanoyl-ACP  (cytosol)
   Genes: GZ22_RS07470 and fabG and GZ22_RS07050 and GZ22_RS16265 and GZ22_RS00310 and GZ22_RS05155 and GZ22_RS10565 and GZ22_RS17465 and GZ22_RS13965 and GZ22_RS07530 and GZ22_RS09950 and GZ22_RS02405 and GZ22_RS00315

95. 4-methyl-3-hydroxy-hexanoyl-ACP hydro-lyase, EC 4.2.1.0
   4-methyl-3-hydroxy-hexanoyl-ACP => H2O + 4-methyl-trans-hex-2-enoyl-ACP  (cytosol)

96. 4-methyl-trans-hex-2-enoyl-ACP:NAD+ oxidoreductase (A-specific), EC 1.3.1.0
   NADH + H+ + 4-methyl-trans-hex-2-enoyl-ACP => NAD + 4-methyl-hexanoyl-ACP  (cytosol)
   Genes: fabI

97. 4-methyl-hexanoyl-ACP:malonyl-[acyl-carrier-protein] C-acyltransferase (decarboxylating), EC 2.3.1.0
   Malonyl-acyl-carrierprotein- + 4-methyl-hexanoyl-ACP => CO2 + ACP + 6-methyl-3-oxo-octanoyl-ACP  (cytosol)
   Genes: fabF and GZ22_RS16465 and fabF

98. 6-methyl-3-oxo-octanoyl-ACP:NADP+ oxidoreductase, EC 1.1.1.0
   NADPH + H+ + 6-methyl-3-oxo-octanoyl-ACP <=> NADP + 6-methyl-3-hydroxy-octanoyl-ACP  (cytosol)
   Genes: GZ22_RS07470 and GZ22_RS07050 and GZ22_RS05155 and GZ22_RS16265 and GZ22_RS00310 and fabG and GZ22_RS10565 and GZ22_RS17465 and GZ22_RS13965 and GZ22_RS07530 and GZ22_RS09950 and GZ22_RS02405 and GZ22_RS00315

99. 6-methyl-3-hydroxy-octanoyl-ACP hydro-lyase, EC 4.2.1.0
   6-methyl-3-hydroxy-octanoyl-ACP => H2O + 6-methyl-trans-oct-2-enoyl-ACP  (cytosol)

100. 6-methyl-trans-oct-2-enoyl-ACP:NAD+ oxidoreductase (A-specific), EC 1.3.1.0
   NADH + H+ + 6-methyl-trans-oct-2-enoyl-ACP => NAD + 6-methyl-octanoyl-ACP  (cytosol)
   Genes: fabI

101. 6-methyl-octanoyl-ACP:malonyl-[acyl-carrier-protein] C-acyltransferase (decarboxylating), EC 2.3.1.0
   Malonyl-acyl-carrierprotein- + 6-methyl-octanoyl-ACP => CO2 + ACP + 8-methyl-3-oxo-decanoyl-ACP  (cytosol)
   Genes: fabF and GZ22_RS16465 and fabF

102. 8-methyl-3-oxo-decanoyl-ACP:NADP+ oxidoreductase, EC 1.1.1.0
   NADPH + H+ + 8-methyl-3-oxo-decanoyl-ACP <=> NADP + 8-methyl-3-hydroxy-decanoyl-ACP  (cytosol)
   Genes: GZ22_RS07470 and GZ22_RS07050 and GZ22_RS05155 and GZ22_RS16265 and GZ22_RS00310 and fabG and GZ22_RS10565 and GZ22_RS17465 and GZ22_RS13965 and GZ22_RS07530 and GZ22_RS09950 and GZ22_RS02405 and GZ22_RS00315

103. 8-methyl-3-hydroxy-decanoyl-ACP hydro-lyase, EC 4.2.1.0
   8-methyl-3-hydroxy-decanoyl-ACP => H2O + 8-methyl-trans-dec-2-enoyl-ACP  (cytosol)

104. 8-methyl-trans-dec-2-enoyl-ACP:NAD+ oxidoreductase (A-specific), EC 1.3.1.0
   NADH + H+ + 8-methyl-trans-dec-2-enoyl-ACP => NAD + 8-methyl-decanoyl-ACP  (cytosol)
   Genes: fabI

105. 8-methyl-decanoyl-ACP:malonyl-[acyl-carrier-protein] C-acyltransferase (decarboxylating), EC 2.3.1.0
   Malonyl-acyl-carrierprotein- + 8-methyl-decanoyl-ACP => CO2 + ACP + 10-methyl-3-oxo-dodecanoyl-ACP  (cytosol)
   Genes: fabF and GZ22_RS16465 and fabF

106. 10-methyl-3-oxo-dodecanoyl-ACP:NADP+ oxidoreductase, EC 1.1.1.0
   NADPH + H+ + 10-methyl-3-oxo-dodecanoyl-ACP <=> NADP + 10-methyl-3-hydroxy-dodecanoyl-ACP  (cytosol)
   Genes: GZ22_RS07470 and fabG and GZ22_RS07050 and GZ22_RS16265 and GZ22_RS00310 and GZ22_RS05155 and GZ22_RS10565 and GZ22_RS17465 and GZ22_RS13965 and GZ22_RS07530 and GZ22_RS09950 and GZ22_RS02405 and GZ22_RS00315

107. 10-methyl-3-hydroxy-dodecanoyl-ACP hydro-lyase, EC 4.2.1.0
   10-methyl-3-hydroxy-dodecanoyl-ACP => H2O + 10-methyl-trans-dodec-2-enoyl-ACP  (cytosol)

108. 10-methyl-trans-dodec-2-enoyl-ACP:NAD+ oxidoreductase (A-specific), EC 1.3.1.0
   NADH + H+ + 10-methyl-trans-dodec-2-enoyl-ACP => NAD + 10-methyl-dodecanoyl-ACP  (cytosol)
   Genes: fabI

109. 10-methyl-dodecanoyl-ACP:malonyl-[acyl-carrier-protein] C-acyltransferase (decarboxylating), EC 2.3.1.0
   Malonyl-acyl-carrierprotein- + 10-methyl-dodecanoyl-ACP => CO2 + ACP + 12-methyl-3-oxo-tetra-decanoyl-ACP  (cytosol)
   Genes: fabF and GZ22_RS16465 and fabF

110. 12-methyl-3-oxo-tetra-decanoyl-ACP:NADP+ oxidoreductase, EC 1.1.1.0
   NADPH + H+ + 12-methyl-3-oxo-tetra-decanoyl-ACP <=> NADP + 12-methyl-3-hydroxy-tetra-decanoyl-ACP  (cytosol)
   Genes: GZ22_RS07470 and fabG and GZ22_RS05155 and GZ22_RS07050 and GZ22_RS00310 and GZ22_RS16265 and GZ22_RS10565 and GZ22_RS17465 and GZ22_RS13965 and GZ22_RS07530 and GZ22_RS09950 and GZ22_RS02405 and GZ22_RS00315